7,8-dihydroneopterin triphosphate biosynthesis in Anas zonorhyncha

Class: Cofactor biosynthesis. Proteins placed by automatic annotation (unreviewed entries).

Sub-pathway: 7,8-dihydroneopterin triphosphate from GTP
Step 1 of 1: GTP cyclohydrolase I (EC 3.5.4.16). Genes: ENSAZOG00000004478.1 (A0A8B9UGF5)
  GTP + H2O = 7,8-dihydroneopterin 3'-triphosphate + formate + H(+) [RHEA:17473]
